Lelliottia_amnigena_S32_bc32_testmultiplegenomes (TheMEMOLab/SalmonMicrobialGenomeAtlas_SMGA): Glyoxylate and dicarboxylate metabolism
Organism: Lelliottia amnigena
8 reactions and 28 genes.

- Formate + NAD+ => CO2 + NADH in the cytosol. Formate Dehydrogenase (EC 1.2.1.2), encoded by (Lelliottia_amnigena_S32_bc32__testmultiplegenomes.RAST.CDS.5625 or Lelliottia_amnigena_S32_bc32__testmultiplegenomes.RAST.CDS.418 or Lelliottia_amnigena_S32_bc32__testmultiplegenomes.RAST.CDS.417) or Lelliottia_amnigena_S32_bc32__testmultiplegenomes.RAST.CDS.2715 or (Lelliottia_amnigena_S32_bc32__testmultiplegenomes.RAST.CDS.5622 or Lelliottia_amnigena_S32_bc32__testmultiplegenomes.RAST.CDS.5621 or Lelliottia_amnigena_S32_bc32__testmultiplegenomes.RAST.CDS.5623) or (Lelliottia_amnigena_S32_bc32__testmultiplegenomes.RAST.CDS.5182 or Lelliottia_amnigena_S32_bc32__testmultiplegenomes.RAST.CDS.5181) or (Lelliottia_amnigena_S32_bc32__testmultiplegenomes.RAST.CDS.421 or Lelliottia_amnigena_S32_bc32__testmultiplegenomes.RAST.CDS.2718 or Lelliottia_amnigena_S32_bc32__testmultiplegenomes.RAST.CDS.2719 or Lelliottia_amnigena_S32_bc32__testmultiplegenomes.RAST.CDS.2717 or Lelliottia_amnigena_S32_bc32__testmultiplegenomes.RAST.CDS.420 or Lelliottia_amnigena_S32_bc32__testmultiplegenomes.RAST.CDS.422) or (Lelliottia_amnigena_S32_bc32__testmultiplegenomes.RAST.CDS.419 or Lelliottia_amnigena_S32_bc32__testmultiplegenomes.RAST.CDS.5624) or Lelliottia_amnigena_S32_bc32__testmultiplegenomes.RAST.CDS.2716.
- glycolaldehyde + H2O + NAD+ <=> glycolate + 2 H+ + NADH in the cytosol. Glycolaldehyde dehydrogenase, encoded by Lelliottia_amnigena_S32_bc32__testmultiplegenomes.RAST.CDS.6 or Lelliottia_amnigena_S32_bc32__testmultiplegenomes.RAST.CDS.5.
- CoA + H+ + L-malate <=> Acetyl-CoA + glyoxylate + H2O in the cytosol. Glyoxylate synthase, reversible, encoded by Lelliottia_amnigena_S32_bc32__testmultiplegenomes.RAST.CDS.2304 or Lelliottia_amnigena_S32_bc32__testmultiplegenomes.RAST.CDS.2306 or Lelliottia_amnigena_S32_bc32__testmultiplegenomes.RAST.CDS.2305.
- glyoxylate + H+ + NADH => glycolate + NAD+ in the cytosol. Glycolate dehydrogenase (NAD) (EC 1.1.1.26, 1.1.1.29, 1.1.1.79), encoded by Lelliottia_amnigena_S32_bc32__testmultiplegenomes.RAST.CDS.732.
- 2-phosphonatoglycolate(3-) + H2O => glycolate + phosphate in the cytosol. Phosphoglycolate Phosphatase (EC 3.1.3.18), encoded by Lelliottia_amnigena_S32_bc32__testmultiplegenomes.RAST.CDS.3144.
- 2-Hydroxy-3-oxopropanoate + H+ + NADH => D-glycerate + NAD+ in the cytosol. tartronate semialdehyde reductase irreversible, encoded by Lelliottia_amnigena_S32_bc32__testmultiplegenomes.RAST.CDS.3432.
- ATP + D-glycerate => D-Glycerate 2-phosphate + ADP + H+ in the cytosol. Glycerate Kinase (EC 2.7.1.165, 2.7.1.31), encoded by Lelliottia_amnigena_S32_bc32__testmultiplegenomes.RAST.CDS.3433 or Lelliottia_amnigena_S32_bc32__testmultiplegenomes.RAST.CDS.3434.
- 2-Hydroxy-3-oxopropanoate + H+ + NADPH <=> D-glycerate + NADP+ in the cytosol. tartronate semialdehyde reductase, NADP, encoded by Lelliottia_amnigena_S32_bc32__testmultiplegenomes.RAST.CDS.3432.